One subsystem of EMBL GEMs Marinospirillum minutulum DSM 6287, a genome-scale metabolic model of Marinospirillum minutulum DSM 6287: 140 reactions and 3 genes.
The model file names no subsystems; reactions are grouped by the subsystem or pathway that their identifiers have in BiGG, VMH, KEGG or MetaCyc, so a group may be only a fragment of its pathway.

- 3,4-Dihydroxyphenylacetaldehyde [extracellular space] <-> 3,4-Dihydroxyphenylacetaldehyde [periplasm]. Dihydroxyphenylacetaldehyde transport via diffusion (extracellular to periplasm), encoded by WP_027849275.1.
- L-alanine-D-glutamate-meso-2,6-diaminoheptanedioate [extracellular space] <-> L-alanine-D-glutamate-meso-2,6-diaminoheptanedioate [periplasm]. LalaDgluMdap (tripeptide) transport via diffusion (extracellular to periplasm), encoded by WP_027849275.1.
- L-alanine-D-glutamate-meso-2,6-diaminoheptanedioate-D-alanine [extracellular space] <-> L-alanine-D-glutamate-meso-2,6-diaminoheptanedioate-D-alanine [periplasm]. LalaDgluMdapDala (pentapeptide) transport via diffusion (extracellular to periplasm), encoded by WP_027849275.1.
- 4-Aminobutanoate [extracellular space] <-> 4-Aminobutanoate [periplasm]. 4-aminobutyrate transport via diffusion (extracellular to periplasm), encoded by WP_027849275.1.
- Acetoacetate [extracellular space] <-> Acetoacetate [periplasm]. Acetoacetate transport via diffusion (extracellular to periplasm), encoded by WP_027849275.1.
- Acetaldehyde [extracellular space] <-> Acetaldehyde [periplasm]. Acetaldehyde transport via diffusion (extracellular to periplasm), encoded by WP_027849275.1.
- O-Acetyl-L-serine [extracellular space] <-> O-Acetyl-L-serine [periplasm]. O-Acetyl-L-serine transport via diffusion (extracellular to periplasm), encoded by WP_027849275.1.
- Acetate [extracellular space] <-> Acetate [periplasm]. Acetate transport via diffusion (extracellular to periplasm), encoded by WP_027848574.1 or WP_027849275.1 or WP_027849747.1.
- Agmatine [extracellular space] <-> Agmatine [periplasm]. Agmatine transport via diffusion (extracellular to periplasm), encoded by WP_027849275.1.
- D-Alanyl-D-alanine [extracellular space] <-> D-Alanyl-D-alanine [periplasm]. D-alanyl-D-alanine (DalaDala) transport via diffusion (extracellular to periplasm), encoded by WP_027849275.1.
- L-Alanine [extracellular space] <-> L-Alanine [periplasm]. L-alanine transport via diffusion (extracellular to periplasm), encoded by WP_027849275.1.
- Allantoin [extracellular space] <-> Allantoin [periplasm]. Allantoin transport via diffusion (extracellular to periplasm), encoded by WP_027849275.1.
- N-Acetyl-D-glucosamine(anhydrous)N-Acetylmuramic acid [extracellular space] <-> N-Acetyl-D-glucosamine(anhydrous)N-Acetylmuramic acid [periplasm]. GlcNAc-anhMurNAc transport via diffusion (extracellular to periplasm), encoded by WP_027849275.1.
- L-Arabinose [extracellular space] <-> L-Arabinose [periplasm]. L-arabinose transport via diffusion (extracellular to periplasm), encoded by WP_027849275.1.
- L-Arginine [extracellular space] <-> L-Arginine [periplasm]. L-arginine transport via diffusion (extracellular to periplasm), encoded by WP_027849275.1.
- L-Asparagine [extracellular space] <-> L-Asparagine [periplasm]. L-asparagine transport via diffusion (extracellular to periplasm), encoded by WP_027849275.1.
- Arsenite [extracellular space] <-> Arsenite [periplasm]. Arsenite transport via diffusion (extracellular to periplasm), encoded by WP_027849275.1.
- Butyrate (n-C4:0) [extracellular space] <-> Butyrate (n-C4:0) [periplasm]. Butyrate transport via diffusion (extracellular to periplasm), encoded by WP_027848574.1 or WP_027849275.1 or WP_027849747.1.
- Calcium [extracellular space] <-> Calcium [periplasm]. Calcium (Ca+2) transport via diffusion (extracellular to periplasm) (EC 3.6.3.8), encoded by WP_027848574.1 or WP_027849275.1 or WP_027849747.1.
- Cadmium [extracellular space] <-> Cadmium [periplasm]. Cadmium (Cd+2) transport via diffusion (extracellular to periplasm), encoded by WP_027848574.1 or WP_027849275.1 or WP_027849747.1.
- Cys-Gly [extracellular space] <-> Cys-Gly [periplasm]. L-Cysteinylglycine transport via diffusion (extracellular to periplasm), encoded by WP_027849275.1.
- Choline [extracellular space] <-> Choline [periplasm]. Choline transport via diffusion (extracellular to periplasm), encoded by WP_027849275.1.
- N,N'-diacetylchitobiose [extracellular space] <-> N,N'-diacetylchitobiose [periplasm]. Chitobiose transport via diffusion (extracellular to periplasm), encoded by WP_027849275.1.
- Chloride [extracellular space] <-> Chloride [periplasm]. Chloride (Cl-1) transport via diffusion (extracellular to periplasm), encoded by WP_027848574.1 or WP_027849275.1 or WP_027849747.1.
- Chloramphenicol [extracellular space] <-> Chloramphenicol [periplasm]. Chloramphenicol transport via diffusion (extracellular to periplasm), encoded by WP_027849275.1.
- CO2 [extracellular space] <-> CO2 [periplasm]. CO2 transport via diffusion (extracellular to periplasm), encoded by WP_027848574.1 or WP_027849275.1 or WP_027849747.1.
- Co2+ [extracellular space] <-> Co2+ [periplasm]. Cobalt (Co+2) transport via diffusion (extracellular to periplasm), encoded by WP_027848574.1 or WP_027849275.1 or WP_027849747.1.
- Cytosine [extracellular space] <-> Cytosine [periplasm]. Cytosine transport via diffusion (extracellular to periplasm), encoded by WP_027849275.1.
- Cu2+ [extracellular space] <-> Cu2+ [periplasm]. Copper (Cu+2) transport via diffusion (extracellular to periplasm), encoded by WP_027848574.1 or WP_027849275.1 or WP_027849747.1.
- Cyanate [extracellular space] <-> Cyanate [periplasm]. Cyanate transport via diffusion (extracellular to periplasm), encoded by WP_027849275.1.
- L-Cysteine [extracellular space] <-> L-Cysteine [periplasm]. L-cysteine transport via diffusion (extracellular to periplasm), encoded by WP_027849275.1.
- Cytidine [extracellular space] <-> Cytidine [periplasm]. Cytidine transport via diffusion (extracellular to periplasm), encoded by WP_027849275.1.
- D-Alanine [extracellular space] <-> D-Alanine [periplasm]. D-Alanine transport via diffusion (extracellular to periplasm), encoded by WP_027849275.1.
- 1,5-Diaminopentane [extracellular space] <-> 1,5-Diaminopentane [periplasm]. 1,5-Diaminopentane transport via diffusion (extracellular to periplasm), encoded by WP_027849275.1.
- D Arabinose [extracellular space] <-> D Arabinose [periplasm]. D-arabinose transport via diffusion (extracellular to periplasm), encoded by WP_027849275.1.
- Decanoate (n-C10:0) [extracellular space] <-> Decanoate (n-C10:0) [periplasm]. Decanoate transport via diffusion (extracellular to periplasm), encoded by WP_027849275.1.
- 2-Dehydro-3-deoxy-D-gluconate [extracellular space] <-> 2-Dehydro-3-deoxy-D-gluconate [periplasm]. 2-dehydro-3-deoxy-D-gluconate transport via diffusion (extracellular to periplasm), encoded by WP_027849275.1.
- D-Lactate [extracellular space] <-> D-Lactate [periplasm]. D-lactate transport via diffusion (extracellular to periplasm), encoded by WP_027849275.1.
- Dimethyl sulfoxide [extracellular space] <-> Dimethyl sulfoxide [periplasm]. Dimethyl sulfoxide transport via diffusion (extracellular to periplasm), encoded by WP_027849275.1.
- Dimethyl sulfide [extracellular space] <-> Dimethyl sulfide [periplasm]. Dimethyl sulfide transport via diffusion (extracellular to periplasm), encoded by WP_027849275.1.
- Dopamine [extracellular space] <-> Dopamine [periplasm]. Dopamine transport via diffusion (extracellular to periplasm), encoded by WP_027849275.1.
- Doxorubicin [extracellular space] <-> Doxorubicin [periplasm]. Doxorubicin transport via diffusion (extracellular to periplasm), encoded by WP_027849275.1.
- Ethanol [extracellular space] <-> Ethanol [periplasm]. Ethanol transport via diffusion (extracellular to periplasm), encoded by WP_027848574.1 or WP_027849275.1 or WP_027849747.1.
- Formaldehyde [extracellular space] <-> Formaldehyde [periplasm]. Formaldehyde transport via diffusion (extracellular to periplasm), encoded by WP_027849275.1.
- Fe2+ [extracellular space] <-> Fe2+ [periplasm]. Iron (II) transport via diffusion (extracellular to periplasm), encoded by WP_027848574.1 or WP_027849275.1 or WP_027849747.1.
- Fe3+ [extracellular space] <-> Fe3+ [periplasm]. Iron (III) transport via diffusion (extracellular to periplasm), encoded by WP_027848574.1 or WP_027849275.1 or WP_027849747.1.
- Formate [extracellular space] <-> Formate [periplasm]. Formate transport via diffusion (extracellular to periplasm), encoded by WP_027848574.1 or WP_027849275.1 or WP_027849747.1.
- D-Fructose [extracellular space] <-> D-Fructose [periplasm]. D-fructose transport via diffusion (extracellular to periplasm), encoded by WP_027849275.1.
- Fumarate [extracellular space] <-> Fumarate [periplasm]. Fumarate transport via diffusion (extracellular to periplasm), encoded by WP_027849275.1.
- Fusidic acid [extracellular space] <-> Fusidic acid [periplasm]. Fusidic acid transport via diffusion (extracellular to periplasm), encoded by WP_027849275.1.
- Sn-Glycero-3-phosphocholine [extracellular space] <-> Sn-Glycero-3-phosphocholine [periplasm]. Glycero-3-phosphocholine transport via diffusion (extracellular to periplasm), encoded by WP_027849275.1.
- Sn-Glycero-3-phosphoethanolamine [extracellular space] <-> Sn-Glycero-3-phosphoethanolamine [periplasm]. Glycero-3-phosphoethanolamine transport via diffusion (extracellular to periplasm), encoded by WP_027849275.1.
- Glycerophosphoglycerol [extracellular space] <-> Glycerophosphoglycerol [periplasm]. Glycerophoglycerol transport via diffusion (extracellular to periplasm), encoded by WP_027849275.1.
- Sn-Glycero-3-phospho-1-inositol [extracellular space] <-> Sn-Glycero-3-phospho-1-inositol [periplasm]. Glycero-3-phospho-1-inositol transport via diffusion (extracellular to periplasm), encoded by WP_027849275.1.
- Glycerophosphoserine [extracellular space] <-> Glycerophosphoserine [periplasm]. Glycerophosphserine transport via diffusion (extracellular to periplasm), encoded by WP_027849275.1.
- D-Galactose [extracellular space] <-> D-Galactose [periplasm]. D-galactose transport via diffusion (extracellular to periplasm), encoded by WP_027849275.1.
- D-Gluconate [extracellular space] <-> D-Gluconate [periplasm]. D-gluconate transport via diffusion (extracellular to periplasm), encoded by WP_027849275.1.
- D-Glucose [extracellular space] <-> D-Glucose [periplasm]. Glucose transport via diffusion (extracellular to periplasm), encoded by WP_027849275.1.
- D-Glucuronate [extracellular space] <-> D-Glucuronate [periplasm]. D-glucuronat transport via diffusion (extracellular to periplasm), encoded by WP_027848574.1 or WP_027849275.1 or WP_027849747.1.
- L-Glutamine [extracellular space] <-> L-Glutamine [periplasm]. L-glutamine transport via diffusion (extracellular to periplasm), encoded by WP_027849275.1.
- L-Glutamate [extracellular space] <-> L-Glutamate [periplasm]. L-glutamate transport via diffusion (extracellular to periplasm), encoded by WP_027849275.1.
- Glycine betaine [extracellular space] <-> Glycine betaine [periplasm]. Glycine betaine transport via diffusion (extracellular to periplasm), encoded by WP_027849275.1.
- Glycerol 2-phosphate [extracellular space] <-> Glycerol 2-phosphate [periplasm]. Glycerol-2-phosphate transport via diffusion (extracellular to periplasm), encoded by WP_027849275.1.
- Glycerol 3-phosphate [extracellular space] <-> Glycerol 3-phosphate [periplasm]. Glycerol-3-phosphate transport via diffusion (extracellular to periplasm), encoded by WP_027849275.1.
- (R)-Glycerate [extracellular space] <-> (R)-Glycerate [periplasm]. D-glycerate transport via diffusion (extracellular to periplasm), encoded by WP_027849275.1.
- Glycolate [extracellular space] <-> Glycolate [periplasm]. Glycolate transport via diffusion (extracellular to periplasm), encoded by WP_027849275.1.
- Glycerol [extracellular space] <-> Glycerol [periplasm]. Glycerol transport via diffusion (extracellular to periplasm), encoded by WP_027848574.1 or WP_027849275.1 or WP_027849747.1.
- Glycine [extracellular space] <-> Glycine [periplasm]. Glycine transport via diffusion (extracellular to periplasm), encoded by WP_027849275.1.
- Reduced glutathione [extracellular space] <-> Reduced glutathione [periplasm]. Glutathione transport via diffusion (extracellular to periplasm), encoded by WP_027849275.1.
- Hydrogen peroxide [extracellular space] <-> Hydrogen peroxide [periplasm]. Hydrogen peroxide transport via diffusion (external), encoded by WP_027849275.1.
- H2O [extracellular space] <-> H2O [periplasm]. H2O transport via diffusion (extracellular to periplasm), encoded by WP_027848574.1 or WP_027849275.1 or WP_027849747.1 (can also be spontaneous).
- Hydrogen sulfide [extracellular space] <-> Hydrogen sulfide [periplasm]. H2s transport via diffusion (extracellular to periplasm), encoded by WP_027849275.1.
- H2 [extracellular space] <-> H2 [periplasm]. Hydrogen transport via diffusion (extracellular to periplasm), encoded by WP_027848574.1 or WP_027849275.1 or WP_027849747.1.
- 3-hydroxycinnamic acid [extracellular space] <-> 3-hydroxycinnamic acid [periplasm]. 3-hydroxycinnamic acid transport via diffusion (extracellular to periplasm), encoded by WP_027849275.1.
- L-Histidine [extracellular space] <-> L-Histidine [periplasm]. L-histidine transport via diffusion (extracellular to periplasm), encoded by WP_027849275.1.
- L-Homoserine [extracellular space] <-> L-Homoserine [periplasm]. L-homoserine transport via diffusion (extracellular to periplasm), encoded by WP_027849275.1.
- 3-(3-hydroxy-phenyl)propionate [extracellular space] <-> 3-(3-hydroxy-phenyl)propionate [periplasm]. 3-(3-hydroxyphenyl)propionate transport via diffusion (extracellular to periplasm), encoded by WP_027849275.1.
- H+ [extracellular space] <-> H+ [periplasm]. Proton transport via diffusion (extracellular to periplasm), encoded by WP_027848574.1 or WP_027849275.1 or WP_027849747.1.
- Hexanoate (n-C6:0) [extracellular space] <-> Hexanoate (n-C6:0) [periplasm]. Hexanoate transport via diffusion (extracellular to periplasm), encoded by WP_027849275.1.
- Hypoxanthine [extracellular space] <-> Hypoxanthine [periplasm]. Hypoxanthine transport via diffusion (extracellular to periplasm), encoded by WP_027848574.1 or WP_027849275.1 or WP_027849747.1.
- L-Isoleucine [extracellular space] <-> L-Isoleucine [periplasm]. L-isoleucine transport via diffusion (extracellular to periplasm), encoded by WP_027848574.1 or WP_027849275.1 or WP_027849747.1.
- Indole [extracellular space] <-> Indole [periplasm]. Indole transport via diffusion (extracellular to periplasm), encoded by WP_027849275.1.
- Myo-Inositol [extracellular space] <-> Myo-Inositol [periplasm]. Inositol transport via diffusion (extracellular to periplasm), encoded by WP_027849275.1.
- Potassium [extracellular space] <-> Potassium [periplasm]. Potassium transport via diffusion (extracellular to periplasm), encoded by WP_027848574.1 or WP_027849275.1 or WP_027849747.1.
- Lactose [extracellular space] <-> Lactose [periplasm]. Lactose transport via diffusion (extracellular to periplasm), encoded by WP_027849275.1.
- L-Leucine [extracellular space] <-> L-Leucine [periplasm]. L-leucine transport via diffusion (extracellular to periplasm), encoded by WP_027848574.1 or WP_027849275.1 or WP_027849747.1.
- L-Lysine [extracellular space] <-> L-Lysine [periplasm]. L-lysine transport via diffusion (extracellular to periplasm), encoded by WP_027848574.1 or WP_027849275.1 or WP_027849747.1.
- L-Malate [extracellular space] <-> L-Malate [periplasm]. Malate transport via diffusion (extracellular to periplasm), encoded by WP_027849275.1.
- Methanol [extracellular space] <-> Methanol [periplasm]. Methanol transport via diffusion (extracellular to periplasm), encoded by WP_027848574.1 or WP_027849275.1 or WP_027849747.1.
- L-Methionine [extracellular space] <-> L-Methionine [periplasm]. L-methionine transport via diffusion (extracellular to periplasm), encoded by WP_027849275.1.
- Magnesium [extracellular space] <-> Magnesium [periplasm]. Magnesium (Mg+2) transport via diffusion (extracellular to periplasm), encoded by WP_027848574.1 or WP_027849275.1 or WP_027849747.1.
- Minocycline [extracellular space] <-> Minocycline [periplasm]. Minocycline transport via diffusion (extracellular to periplasm), encoded by WP_027849275.1.
- Mn2+ [extracellular space] <-> Mn2+ [periplasm]. Manganese (Mn+2) transport via diffusion (extracellular to periplasm), encoded by WP_027848574.1 or WP_027849275.1 or WP_027849747.1.
- Molybdate [extracellular space] <-> Molybdate [periplasm]. Molybdate transport via diffusion (extracellular to periplasm), encoded by WP_027848574.1 or WP_027849275.1 or WP_027849747.1.
- Nitrous oxide [extracellular space] <-> Nitrous oxide [periplasm]. Nitrious oxide transport via diffusion (extracellular to periplasm), encoded by WP_027849275.1.
- Nicotinate [extracellular space] <-> Nicotinate [periplasm]. Nicotinic acid transport via diffusion (extracellular to periplasm), encoded by WP_027849275.1.
- Sodium [extracellular space] <-> Sodium [periplasm]. Sodium transport via diffusion (extracellular to periplasm), encoded by WP_027848574.1 or WP_027849275.1 or WP_027849747.1.
- Ammonium [extracellular space] <-> Ammonium [periplasm]. Ammonia transport via diffusion (extracellular to periplasm), encoded by WP_027848574.1 or WP_027849275.1 or WP_027849747.1 (can also be spontaneous).
- Nickel [extracellular space] <-> Nickel [periplasm]. Nickel transport via diffusion (extracellular to periplasm), encoded by WP_027848574.1 or WP_027849275.1 or WP_027849747.1.
- NMN [extracellular space] <-> NMN [periplasm]. NMN transport via diffusion (extracellular to periplasm), encoded by WP_027849275.1.
- Nitrite [extracellular space] <-> Nitrite [periplasm]. Nitrite transport via diffusion (extracellular to periplasm), encoded by WP_027848574.1 or WP_027849275.1 or WP_027849747.1.
- Nitrate [extracellular space] <-> Nitrate [periplasm]. Nitrate transport via diffusion (extracellular to periplasm), encoded by WP_027848574.1 or WP_027849275.1 or WP_027849747.1.
- Nitric oxide [extracellular space] <-> Nitric oxide [periplasm]. Nitric oxide transport via diffusion (extracellular to periplasm), encoded by WP_027849275.1.
- O2 [extracellular space] <-> O2 [periplasm]. Oxygen transport via diffusion (extracellular to periplasm), encoded by WP_027849275.1.
- Octanoate (n-C8:0) [extracellular space] <-> Octanoate (n-C8:0) [periplasm]. Octanoate transport via diffusion (extracellular to periplasm), encoded by WP_027849275.1.
- Ornithine [extracellular space] <-> Ornithine [periplasm]. Ornithine transport via diffusion (extracellular to periplasm), encoded by WP_027849275.1.
- Phenylacetaldehyde [extracellular space] <-> Phenylacetaldehyde [periplasm]. Phenethylacetaldehyde transport via diffusion (extracellular to periplasm), encoded by WP_027849275.1.
- Phosphate [extracellular space] <-> Phosphate [periplasm]. Phosphate transport via diffusion (extracellular to periplasm), encoded by WP_027848574.1 or WP_027849275.1 or WP_027849747.1.
- (R)-Pantothenate [extracellular space] <-> (R)-Pantothenate [periplasm]. Pantothenate transport via diffusion (extracellular to periplasm), encoded by WP_027849275.1.
- Propionate (n-C3:0) [extracellular space] <-> Propionate (n-C3:0) [periplasm]. Propionate transport via diffusion, encoded by WP_027848574.1 or WP_027849275.1 or WP_027849747.1.
- L-Prolinylglycine [extracellular space] <-> L-Prolinylglycine [periplasm]. L-Prolinylglycine transport via diffusion (extracellular to periplasm), encoded by WP_027849275.1.
- L-Proline [extracellular space] <-> L-Proline [periplasm]. L-proline transport via diffusion (extracellular to periplasm), encoded by WP_027849275.1.
- Putrescine [extracellular space] <-> Putrescine [periplasm]. Putrescine transport via diffusion (extracellular to periplasm), encoded by WP_027849275.1.
- Pyridoxamine [extracellular space] <-> Pyridoxamine [periplasm]. Pyridoxamine transport via diffusion (extracellular), encoded by WP_027849275.1.
- Pyridoxine [extracellular space] <-> Pyridoxine [periplasm]. Pyridoxine transport via diffusion (extracellular), encoded by WP_027849275.1.
- Pyruvate [extracellular space] <-> Pyruvate [periplasm]. Pyruvate transport via diffusion (extracellular to periplasm), encoded by WP_027848574.1 or WP_027849275.1 or WP_027849747.1.
- Quinate [extracellular space] <-> Quinate [periplasm]. Quinate transport via diffusion (extracellular to periplasm), encoded by WP_027849275.1.
- L-Serine [extracellular space] <-> L-Serine [periplasm]. L-serine transport via diffusion (extracellular to periplasm), encoded by WP_027849275.1.
- Sulfite [extracellular space] <-> Sulfite [periplasm]. Sulfite transport via diffusion (extracellular to periplasm), encoded by WP_027848574.1 or WP_027849275.1 or WP_027849747.1.
- Sulfate [extracellular space] <-> Sulfate [periplasm]. Sulfate transport via diffusion (extracellular to periplasm), encoded by WP_027848574.1 or WP_027849275.1 or WP_027849747.1.
- Spermidine [extracellular space] <-> Spermidine [periplasm]. Spermidine transport via diffusion (extracellular to periplasm), encoded by WP_027849275.1.
- Succinate [extracellular space] <-> Succinate [periplasm]. Succinate transport via diffusion (extracellular to periplasm), encoded by WP_027849275.1.
- Sucrose [extracellular space] <-> Sucrose [periplasm]. Sucrose transport transport via diffusion (extracellular to periplasm), encoded by WP_027849275.1.
- D-tartrate [extracellular space] <-> D-tartrate [periplasm]. D-tartrate transport via diffusion (extracellular to periplasm), encoded by WP_027849275.1.
- Taurine [extracellular space] <-> Taurine [periplasm]. Taurine transport via diffusion (extracellular to periplasm), encoded by WP_027848574.1 or WP_027849275.1 or WP_027849747.1.
- Tetrathionate [extracellular space] <-> Tetrathionate [periplasm]. Tetrathionate transport via diffusion extracellular to periplasm, encoded by WP_027849275.1.
- Thymidine [extracellular space] <-> Thymidine [periplasm]. Thymidine transport via diffusion (extracellular to periplasm), encoded by WP_027849275.1.
- Thiamin [extracellular space] <-> Thiamin [periplasm]. Thiamine transport via diffusion (extracellular to periplasm), encoded by WP_027849275.1.
- L-Threonine [extracellular space] <-> L-Threonine [periplasm]. L-threonine transport via diffusion (extracellular to periplasm), encoded by WP_027849275.1.
- Trimethylamine N-oxide [extracellular space] <-> Trimethylamine N-oxide [periplasm]. Trimethylamine N-oxide transport via diffusion (extracellular to periplasm), encoded by WP_027849275.1.
- Trimethylamine [extracellular space] <-> Trimethylamine [periplasm]. Trimethylamine transport via diffusion (extracellular to periplasm), encoded by WP_027849275.1.
- Trehalose [extracellular space] <-> Trehalose [periplasm]. Trehalose transport via diffusion (extracellular to periplasm), encoded by WP_027849275.1.
- Thiosulfate [extracellular space] <-> Thiosulfate [periplasm]. Thiosulfate transport via diffusion (extracellular to periplasm), encoded by WP_027848574.1 or WP_027849275.1 or WP_027849747.1.
- Tetracycline [extracellular space] <-> Tetracycline [periplasm]. Tetracycline transport via diffusion (extracellular to periplasm), encoded by WP_027849275.1.
- L-Tyrosine [extracellular space] <-> L-Tyrosine [periplasm]. L-tyrosine transport via diffusion (extracellular to periplasm), encoded by WP_027849275.1.
- Urea [extracellular space] <-> Urea [periplasm]. Urea transport via diffusion (extracellular to periplasm), encoded by WP_027849275.1.
- L-Valine [extracellular space] <-> L-Valine [periplasm]. L-valine transport via diffusion (extracellular to periplasm), encoded by WP_027848574.1 or WP_027849275.1 or WP_027849747.1.
- Xanthine [extracellular space] <-> Xanthine [periplasm]. Xanthine transport via diffusion (extracellular to periplasm), encoded by WP_027849275.1.
- Xanthosine [extracellular space] <-> Xanthosine [periplasm]. Xanthosine transport via diffusion (extracellular to periplasm), encoded by WP_027849275.1.
- Zinc [extracellular space] <-> Zinc [periplasm]. Zinc (Zn+2) transport via diffusion (extracellular to periplasm), encoded by WP_027848574.1 or WP_027849275.1 or WP_027849747.1.

Genes: WP_027849275.1, WP_027848574.1, WP_027849747.1

Subsystem: Transport, Outer Membrane Porin